Photosynthesis > photophosphorylation > photosystem I > PS-I complex > component PsaH
Brassica oleracea, MapMan bin assignment (PLAZA 5.0)

Identifier: 1.1.4.2.8
Parent bin: Photosynthesis > photophosphorylation > photosystem I > PS-I complex

Genes assigned to this bin (4):
- BolC3t21374H
- BolC1t04783H
- BolC5t33784H
- BolC6t35835H
